# Fap
Organism: Rattus norvegicus (translated from human by orthology)
Identifier: A0A9K3Y732

Regulation collected from pathway and interaction resources:
1. Npy (Pro-neuropeptide Y) acts on Fap [CellTalkDB, Cellinker, EMBRACE, Fantom5, Ramilowski2015, connectomeDB2020, iTALK, talklr; PMID 26621486, 21314817]
2. A6HLV7 acts on Fap [Cellinker; PMID 21314817]
3. Gip (Gastric inhibitory polypeptide) acts on Fap [Cellinker; PMID 21314817]
4. Grp (Gastrin-releasing peptide) acts on Fap [Cellinker; PMID 21314817]
5. Pam (Peptidylglycine alpha-amidating monooxygenase) acts on Fap [Cellinker; PMID 21314817]
6. Pyy acts on Fap [CellTalkDB, Cellinker, Fantom5, Ramilowski2015, connectomeDB2020, iTALK, talklr; PMID 21314817]
7. A0A0G2JSI8 regulates transcription of Fap [HTRIdb; PMID 20610535]
8. Egr1 activates (majority of sources) or inhibits Fap [ExTRI, SIGNOR, TRRUST, DoRothEA confidence D; PMID 20515787]
9. Etv6 induces transcription of Fap [ExTRI, NTNU.Curated; PMID 22262849]
10. Twist1 induces transcription of Fap [SIGNOR; PMID 20646316]
11. Binding partners, no direction known: Fap [HINT, HPRD; PMID 15809306, 9065413]